Cell cycle organisation > organelle division > plastid division > thylakoid integrity regulatory factor (FZL)
Cucumis sativus L., MapMan bin assignment (PLAZA 5.0)

Identifier: 13.6.1.7
Parent bin: Cell cycle organisation > organelle division > plastid division

Genes assigned to this bin (1):
- CsaV3_6G037120
